One subsystem of Gut microbiome atlas model msp_1983, a genome-scale metabolic model of unclassified Prevotella (metagenomic species pangenome msp_1983): 3 reactions.
The model file names no subsystems; reactions are grouped by the subsystem or pathway that their identifiers have in BiGG, VMH, KEGG or MetaCyc, so a group may be only a fragment of its pathway.

1. D-Glucuronolactone:NAD+ oxidoreductase, EC 1.2.1.3
   2 H2O + NAD + Glucurone => NADH + 3 H+ + D-Glucarate  (cytosol)

2. rxn07486, EC 2.7.1.69
   L-Ascorbate + H+ + Protein N-pros-phosphohistidine => Protein histidine + L-Ascorbate 6-phosphate  (cytosol)

3. rxn07489, EC 3.1.3.-
   H2O + L-Galactose 1-phosphate => Phosphate + H+ + L-Galactose  (cytosol)

Subsystem: Ascorbate and aldarate metabolism